RrC4527_p3 targets
Raphanus raphanistrum, PlantRegMap

Method: promoter scan with the factor's binding motif, no further support

Genes with the motif in their promoter (867):
RrC10022_p1, RrC10087_p1, RrC10087_p2, RrC10127_p4, RrC10137_p2, RrC10139_p1, RrC1013_p8, RrC10142_p2, RrC10157_p1, RrC10196_p3, RrC101_p1, RrC10204_p1, RrC10241_p1, RrC1024_p2, RrC10335_p1, RrC1036_p5, RrC1038_p3, RrC10404_p1, RrC10414_p1, RrC10453_p2, RrC10490_p1, RrC10490_p2, RrC10501_p2, RrC1050_p5, RrC1053_p5,
RrC10597_p1, RrC10631_p1, RrC1065_p4, RrC1066_p2, RrC106_p3, RrC10709_p1, RrC1071_p2, RrC1073_p3, RrC10761_p3, RrC1078_p3, RrC107_p2, RrC10839_p4, RrC10844_p1, RrC10871_p1, RrC10878_p1, RrC10931_p1, RrC11055_p1, RrC1105_p2, RrC11089_p3, RrC11124_p2, RrC1112_p2, RrC1122_p7, RrC1129_p5, RrC1136_p9, RrC1139_p1,
RrC11424_p3, RrC11436_p1, RrC11452_p2, RrC1145_p1, RrC11497_p2, RrC11514_p1, RrC11518_p1, RrC11583_p1, RrC11590_p1, RrC11785_p1, RrC1179_p2, RrC1193_p1, RrC11971_p2, RrC11971_p3, RrC1198_p5, RrC1198_p6, RrC1199_p4, RrC11_p11, RrC12017_p1, RrC12089_p1, RrC1211_p3, RrC1211_p4, RrC12130_p1, RrC12144_p2, RrC1214_p1,
RrC12173_p1, RrC12185_p1, RrC121_p4, RrC121_p5, RrC12327_p1, RrC12401_p1, RrC12454_p1, RrC12460_p2, RrC12466_p1, RrC12470_p1, RrC1248_p3, RrC1249_p2, RrC1250_p1, RrC12600_p1, RrC12729_p1, RrC12761_p2, RrC12835_p1, RrC12999_p1, RrC13033_p1, RrC13217_p1, RrC13258_p1, RrC13266_p2, RrC1333_p5, RrC1338_p2, RrC1346_p3,
RrC134_p6, RrC13540_p1, RrC13571_p2, RrC1357_p2, RrC1357_p3, RrC13649_p1, RrC1367_p1, RrC136_p9, RrC1371_p4, RrC13778_p1, RrC1377_p5, RrC1377_p8, RrC13824_p1, RrC1382_p4, RrC13883_p1, RrC14023_p1, RrC1404_p2, RrC14190_p1, RrC1429_p2, RrC14308_p1, RrC1432_p6, RrC14348_p1, RrC143_p3, RrC14437_p2, RrC14437_p3,
RrC14461_p2, RrC14470_p1, RrC144_p3, RrC1455_p1, RrC14626_p1, RrC14653_p1, RrC1472_p1, RrC1472_p2, RrC14730_p1, RrC14793_p1, RrC1480_p1, RrC1490_p6, RrC1491_p3, RrC14962_p1, RrC15026_p1, RrC15084_p1, RrC1522_p5, RrC15241_p1, RrC1532_p3, RrC1544_p7, RrC15555_p1, RrC15604_p1, RrC1577_p5, RrC15902_p1, RrC1599_p1,
RrC159_p1, RrC15_p12, RrC15_p17, RrC16090_p1, RrC1609_p1, RrC1609_p3, RrC1613_p2, RrC16148_p2, RrC16149_p1, RrC1617_p1, RrC1618_p3, RrC16287_p1, RrC16288_p1, RrC163_p1, RrC16455_p1, RrC1645_p1, RrC1645_p2, RrC16461_p1, RrC16467_p1, RrC16479_p2, RrC1653_p2, RrC16587_p1, RrC1678_p1, RrC1678_p2, RrC1680_p2,
RrC16884_p1, RrC16907_p2, RrC16966_p1, RrC16_p3, RrC1704_p1, RrC17082_p1, RrC1709_p3, RrC170_p5, RrC170_p6, RrC17113_p1, RrC17150_p1, RrC1718_p4, RrC17244_p1, RrC1724_p6, RrC17288_p1, RrC1745_p2, RrC17472_p3, RrC17484_p1, RrC17508_p1, RrC1752_p1, RrC17548_p1, RrC17569_p1, RrC17649_p2, RrC17668_p2, RrC1768_p2,
RrC17690_p1, RrC1770_p5, RrC17763_p1, RrC1778_p3, RrC17815_p1, RrC17832_p1, RrC1784_p7, RrC17866_p1, RrC1791_p2, RrC1798_p4, RrC1799_p2, RrC180_p1, RrC181_p10, RrC181_p5, RrC18250_p1, RrC1831_p4, RrC1840_p5, RrC1841_p1, RrC18420_p1, RrC18462_p1, RrC1850_p3, RrC1850_p4, RrC18576_p1, RrC1859_p5, RrC185_p5,
RrC18642_p1, RrC1865_p4, RrC1868_p2, RrC187_p2, RrC1888_p2, RrC190_p1, RrC1917_p2, RrC1921_p5, RrC19246_p2, RrC19283_p1, RrC19299_p2, RrC19315_p1, RrC19351_p1, RrC1942_p2, RrC19457_p1, RrC19457_p2, RrC19461_p1, RrC1950_p1, RrC19587_p1, RrC1958_p4, RrC1958_p5, RrC1966_p5, RrC196_p1, RrC196_p8, RrC19701_p1,
RrC19721_p2, RrC19846_p1, RrC20005_p1, RrC2001_p6, RrC2002_p2, RrC20052_p1, RrC20076_p1, RrC200_p6, RrC20109_p2, RrC2015_p1, RrC2029_p2, RrC20325_p1, RrC2041_p5, RrC20449_p2, RrC2047_p4, RrC204_p1, RrC2050_p1, RrC20547_p1, RrC2064_p4, RrC2076_p3, RrC20821_p2, RrC20858_p1, RrC20941_p1, RrC21035_p1, RrC21045_p2,
RrC2112_p5, RrC2126_p2, RrC21274_p1, RrC2131_p1, RrC2132_p4, RrC213_p3, RrC213_p9, RrC21451_p1, RrC21476_p1, RrC214_p8, RrC2150_p1, RrC21564_p1, RrC2156_p2, RrC21578_p1, RrC21640_p1, RrC21667_p1, RrC216_p1, RrC2177_p3, RrC2191_p2, RrC2207_p1, RrC22159_p1, RrC221_p5, RrC2221_p1, RrC22259_p1, RrC2234_p1,
RrC2235_p3, RrC2238_p1, RrC22467_p1, RrC224_p4, RrC22524_p1, RrC226_p5, RrC22729_p1, RrC2273_p3, RrC2296_p1, RrC229_p1, RrC23029_p1, RrC23096_p1, RrC2309_p3, RrC230_p1, RrC23214_p1, RrC23216_p1, RrC2327_p2, RrC233_p6, RrC2341_p1, RrC2343_p6, RrC23441_p1, RrC2344_p2, RrC23491_p1, RrC2353_p4, RrC2356_p3,
RrC235_p8, RrC2360_p2, RrC23831_p1, RrC2383_p2, RrC2388_p6, RrC2390_p3, RrC2392_p1, RrC23_p1, RrC23_p2, RrC23_p4, RrC24132_p1, RrC24157_p1, RrC24165_p1, RrC241_p8, RrC2422_p1, RrC2430_p1, RrC245_p7, RrC246_p4, RrC24720_p1, RrC24735_p1, RrC2474_p3, RrC24800_p1, RrC24904_p1, RrC2500_p3, RrC25015_p1,
RrC25034_p1, RrC2521_p2, RrC252_p6, RrC2531_p5, RrC2532_p5, RrC2535_p1, RrC25434_p1, RrC25468_p1, RrC25487_p1, RrC25533_p2, RrC25570_p1, RrC25633_p1, RrC2564_p1, RrC2565_p1, RrC25739_p1, RrC2574_p3, RrC2576_p6, RrC25805_p1, RrC2596_p3, RrC25_p2, RrC2602_p1, RrC26391_p1, RrC263_p1, RrC26500_p1, RrC2683_p1,
RrC26842_p1, RrC2697_p1, RrC2705_p5, RrC2706_p2, RrC2710_p2, RrC27218_p1, RrC2721_p4, RrC27266_p1, RrC272_p1, RrC27328_p1, RrC2732_p2, RrC2761_p1, RrC276_p2, RrC27730_p1, RrC2775_p1, RrC277_p5, RrC27842_p1, RrC2788_p1, RrC27968_p1, RrC2797_p3, RrC2805_p1, RrC28192_p1, RrC281_p1, RrC281_p6, RrC282_p7,
RrC28416_p1, RrC2857_p4, RrC2864_p3, RrC2866_p1, RrC288_p9, RrC28949_p1, RrC28_p11, RrC2910_p1, RrC2910_p4, RrC2914_p1, RrC2916_p2, RrC2919_p2, RrC29242_p1, RrC2928_p3, RrC2943_p2, RrC29448_p1, RrC29751_p1, RrC2993_p2, RrC299_p3, RrC2_p14, RrC3013_p1, RrC3025_p1, RrC3029_p3, RrC302_p7, RrC3032_p3,
RrC30486_p1, RrC3048_p2, RrC3053_p1, RrC3069_p1, RrC3070_p1, RrC30812_p1, RrC30847_p1, RrC309_p8, RrC31066_p1, RrC31214_p1, RrC3133_p1, RrC31375_p1, RrC313_p9, RrC3140_p1, RrC3142_p1, RrC31474_p1, RrC3147_p4, RrC314_p5, RrC3159_p1, RrC3162_p1, RrC31866_p1, RrC3214_p1, RrC3229_p2, RrC32599_p1, RrC3267_p4,
RrC32_p14, RrC3336_p2, RrC3338_p3, RrC3344_p1, RrC335_p9, RrC3383_p3, RrC33948_p1, RrC3434_p2, RrC3438_p4, RrC343_p1, RrC3442_p2, RrC3479_p3, RrC3480_p4, RrC3482_p1, RrC3488_p1, RrC3488_p4, RrC350_p6, RrC35235_p1, RrC352_p2, RrC352_p3, RrC353_p3, RrC353_p4, RrC3547_p4, RrC355_p4, RrC3561_p3,
RrC3576_p1, RrC3578_p1, RrC3582_p5, RrC3597_p4, RrC3608_p1, RrC360_p1, RrC3636_p2, RrC36379_p1, RrC36476_p1, RrC3655_p3, RrC3669_p1, RrC3677_p1, RrC3677_p2, RrC3693_p3, RrC3708_p1, RrC3718_p2, RrC376_p9, RrC37811_p1, RrC379_p1, RrC3835_p2, RrC384_p2, RrC38543_p1, RrC3860_p1, RrC3871_p2, RrC3880_p2,
RrC3896_p5, RrC3898_p1, RrC38_p1, RrC3927_p4, RrC3931_p2, RrC3933_p3, RrC3944_p2, RrC3945_p3, RrC3947_p1, RrC394_p8, RrC396_p10, RrC396_p11, RrC396_p12, RrC3972_p3, RrC3983_p2, RrC3987_p1, RrC39976_p1, RrC3998_p4, RrC4016_p3, RrC401_p8, RrC4038_p1, RrC4040_p2, RrC4044_p2, RrC4077_p1, RrC4095_p3,
RrC4096_p1, RrC4106_p2, RrC4119_p1, RrC4149_p2, RrC4163_p3, RrC41836_p1, RrC4186_p2, RrC4188_p2, RrC4193_p2, RrC42274_p1, RrC423_p1, RrC4246_p2, RrC4251_p1, RrC426_p6, RrC428_p7, RrC428_p9, RrC42_p3, RrC42_p9, RrC4304_p1, RrC4304_p3, RrC430_p4, RrC4313_p5, RrC4322_p2, RrC43292_p1, RrC43488_p1,
RrC4374_p1, RrC4393_p4, RrC4414_p2, RrC4430_p3, RrC4430_p4, RrC4455_p1, RrC4483_p4, RrC4500_p1, RrC4514_p2, RrC451_p9, RrC4529_p3, RrC452_p10, RrC4540_p1, RrC4565_p1, RrC4590_p1, RrC4592_p2, RrC4598_p1, RrC45_p1, RrC4607_p1, RrC4688_p1, RrC4688_p2, RrC46_p11, RrC47139_p1, RrC4730_p2, RrC4737_p3,
RrC4740_p4, RrC4740_p5, RrC47807_p1, RrC480_p5, RrC4824_p3, RrC4834_p2, RrC4895_p1, RrC4930_p2, RrC493_p4, RrC4969_p3, RrC4981_p4, RrC5001_p1, RrC500_p5, RrC5018_p3, RrC5028_p1, RrC5067_p2, RrC5077_p1, RrC50788_p1, RrC5084_p1, RrC508_p5, RrC512_p4, RrC5132_p3, RrC5155_p1, RrC5171_p2, RrC5223_p1,
RrC5246_p3, RrC5273_p2, RrC5280_p1, RrC5311_p1, RrC5326_p1, RrC533_p5, RrC5361_p1, RrC5367_p3, RrC5382_p2, RrC5389_p1, RrC53_p10, RrC54238_p1, RrC5424_p1, RrC542_p2, RrC546_p8, RrC546_p9, RrC5526_p1, RrC5539_p2, RrC5570_p2, RrC557_p1, RrC5606_p3, RrC5611_p5, RrC5633_p2, RrC5661_p3, RrC5680_p2,
RrC569_p4, RrC5743_p1, RrC575_p8, RrC5763_p1, RrC5774_p1, RrC577_p3, RrC5780_p2, RrC5791_p3, RrC5824_p3, RrC5826_p2, RrC5839_p1, RrC583_p3, RrC58418_p1, RrC5865_p1, RrC586_p1, RrC5876_p3, RrC590_p9, RrC591_p2, RrC5927_p2, RrC5945_p2, RrC5946_p2, RrC5958_p2, RrC59645_p1, RrC5981_p2, RrC598_p5,
RrC607_p4, RrC6106_p3, RrC6113_p1, RrC6114_p4, RrC6118_p1, RrC6122_p3, RrC612_p1, RrC6130_p1, RrC6132_p1, RrC6134_p1, RrC6139_p3, RrC6151_p1, RrC6169_p1, RrC619_p3, RrC6204_p1, RrC6204_p2, RrC6245_p2, RrC6268_p2, RrC6272_p3, RrC629_p8, RrC629_p9, RrC62_p8, RrC6319_p1, RrC6353_p3, RrC640_p4,
RrC640_p5, RrC641_p6, RrC6422_p2, RrC6429_p1, RrC6443_p1, RrC6458_p2, RrC6492_p2, RrC651_p4, RrC652_p1, RrC6533_p2, RrC6552_p1, RrC6553_p1, RrC6561_p1, RrC6586_p3, RrC65_p14, RrC6610_p3, RrC6647_p1, RrC6667_p1, RrC6667_p2, RrC666_p1, RrC6678_p1, RrC670_p1, RrC6710_p1, RrC6736_p1, RrC673_p1,
RrC673_p2, RrC6748_p1, RrC675_p1, RrC6779_p2, RrC6789_p2, RrC6871_p1, RrC6891_p2, RrC6932_p1, RrC6933_p3, RrC6967_p1, RrC696_p1, RrC6999_p1, RrC6_p10, RrC7012_p1, RrC705_p2, RrC712_p3, RrC7172_p3, RrC7188_p1, RrC719_p9, RrC7201_p2, RrC7228_p2, RrC725_p1, RrC727_p2, RrC7309_p2, RrC7340_p2,
RrC7364_p1, RrC736_p1, RrC7388_p1, RrC738_p2, RrC739_p2, RrC7430_p1, RrC745_p5, RrC745_p8, RrC7463_p1, RrC7463_p2, RrC7498_p1, RrC7505_p1, RrC751_p6, RrC7568_p4, RrC7568_p5, RrC7574_p3, RrC757_p1, RrC760_p3, RrC7615_p1, RrC761_p4, RrC7633_p1, RrC7729_p2, RrC7731_p3, RrC7735_p1, RrC7751_p1,
RrC7781_p2, RrC784_p5, RrC7885_p1, RrC7886_p2, RrC7891_p1, RrC7898_p1, RrC7916_p2, RrC7936_p2, RrC7958_p3, RrC796_p3, RrC796_p4, RrC796_p5, RrC7978_p4, RrC797_p2, RrC7991_p1, RrC799_p1, RrC8024_p1, RrC804_p5, RrC8064_p1, RrC807_p9, RrC8085_p2, RrC8098_p2, RrC8131_p2, RrC8136_p1, RrC8168_p2,
RrC8194_p2, RrC8196_p1, RrC81_p3, RrC8221_p2, RrC8231_p4, RrC8243_p1, RrC8259_p1, RrC82_p13, RrC8368_p3, RrC8373_p2, RrC8405_p1, RrC841_p1, RrC8465_p1, RrC8507_p1, RrC8530_p1, RrC8564_p1, RrC856_p1, RrC862_p6, RrC866_p5, RrC8692_p1, RrC86_p2, RrC8712_p1, RrC876_p1, RrC876_p2, RrC8771_p1,
RrC878_p5, RrC878_p6, RrC8790_p1, RrC87_p3, RrC8838_p1, RrC8840_p1, RrC8852_p1, RrC8898_p1, RrC8905_p2, RrC8917_p1, RrC891_p2, RrC891_p3, RrC893_p5, RrC89_p10, RrC8_p9, RrC9051_p2, RrC9067_p1, RrC908_p3, RrC9104_p1, RrC9117_p1, RrC912_p7, RrC9135_p1, RrC9136_p1, RrC917_p5, RrC9220_p2,
RrC9261_p2, RrC9295_p1, RrC9297_p1, RrC9326_p1, RrC933_p2, RrC9365_p2, RrC9392_p1, RrC9404_p1, RrC9405_p1, RrC9414_p3, RrC942_p2, RrC9473_p2, RrC947_p1, RrC947_p2, RrC9498_p1, RrC952_p6, RrC9551_p1, RrC9555_p1, RrC9570_p4, RrC9573_p2, RrC9594_p1, RrC9598_p1, RrC959_p2, RrC9612_p2, RrC964_p5,
RrC9679_p1, RrC9685_p1, RrC9715_p1, RrC973_p3, RrC9759_p4, RrC9764_p1, RrC978_p5, RrC9848_p1, RrC985_p3, RrC9879_p1, RrC9881_p1, RrC9882_p1, RrC9915_p1, RrC998_p5, RrC998_p6, RrC9991_p1, RrC9_p7
